Pathway: Biosynthesis of various siderophores - Actinacidiphila bryophytorum
KEGG pathway abry00975
Organism: Actinacidiphila bryophytorum (Prokaryotes > Bacteria > Actinomycetota > Actinacidiphila)
The steps and any description are KEGG's general ones. This genome's genes are matched to them by orthology.
Class: Metabolism > Biosynthesis of other secondary metabolites

Reactions
  Links L-Aspartate 4-semialdehyde and L-2,4-Diaminobutanoate. L-Glutamate + L-Aspartate 4-semialdehyde <=> 2-Oxoglutarate + L-2,4-Diaminobutanoate (R06977, EC 2.6.1.76). Catalysed by diaminobutyrate-2-oxoglutarate transaminase: NYE86_26040.
  Links L-2,4-Diaminobutanoate and 1,3-Diaminopropane. L-2,4-Diaminobutanoate <=> 1,3-Diaminopropane + CO2 (R07650, EC 4.1.1.86). Catalysed by L-2,4-diaminobutyrate decarboxylase: NYE86_09755.
  Cadaverine + FADH2 + Oxygen <=> N-Hydroxycadaverine + FAD + H2O (R13598, EC 1.14.13.-). Catalysed by putrescine/cadaverine/1,3-diaminopropane N-hydroxylase: NYE86_09760.
